Membrane Metabolism in Nocardia cyriacigeorgica GUH 2
Subsystem of EMBL GEMs Nocardia cyriacigeorgica GUH 2, a genome-scale metabolic model of Nocardia cyriacigeorgica GUH 2. It holds 12 reactions and 2 genes.
The model file names no subsystems; reactions are grouped by the subsystem or pathway that their identifiers have in BiGG, VMH, KEGG or MetaCyc, so a group may be only a fragment of its pathway.

reaction | equation | compartment | EC | gene rule | PMID
FASm220 | 3 H+ + (S)-Methylmalonyl-CoA + 2 NADPH + Arachidic acid => CO2 + CoA + H2O + 2 NADP+ + Methyl behenic acid | cytosol | - | WP_014353676.1 | -
FASm240 | 3 H+ + (S)-Methylmalonyl-CoA + 2 NADPH + Methyl behenic acid => CO2 + CoA + H2O + 2 NADP+ + Dimethyl lignoceric acid | cytosol | - | WP_014353676.1 | -
FASm260 | 3 H+ + (S)-Methylmalonyl-CoA + 2 NADPH + Dimethyl lignoceric acid => CO2 + CoA + H2O + 2 NADP+ + Tri-methyl hexacosanoate | cytosol | - | WP_014353676.1 | -
FASm280 | 3 H+ + (S)-Methylmalonyl-CoA + 2 NADPH + Tri-methyl hexacosanoate => CO2 + CoA + H2O + 2 NADP+ + Tetra-methyl octacosanoate | cytosol | - | WP_014353676.1 | -
PDIMAS | 2 H+ + 2 Tetra-methyl octacosanoate + Phthiocerol A => 2 H2O + Phthiocerol dimycocerosate A (Mtb) | cytosol | - | WP_014353677.1 | -
ARACHTA | Acyl carrier protein + Arachidyl coenzyme A <=> CoA + Eicosanoyl-ACP (n-C20:0) | cytosol | - | - | -
PREPTHS | 14 H+ + 2 Malonyl-CoA + 2 (S)-Methylmalonyl-CoA + 10 NADPH + Eicosanoyl-ACP (n-C20:0) => 2 CO2 + 4 CoA + 5 H2O + 10 NADP+ + Phthiocerol precursor bound ACP | cytosol | - | - | -
PREPHACPH | H2O + Phthiocerol precursor bound ACP => Acyl carrier protein + H+ + Phthiocerol precursor | cytosol | - | - | -
PREPTTA | Acyl carrier protein + Phthiocerol precursor bound coenzyme A <=> CoA + Phthiocerol precursor bound ACP | cytosol | - | - | -
FACOALPREPH | ATP + CoA + Phthiocerol precursor => AMP + Diphosphate + Phthiocerol precursor bound coenzyme A | cytosol | - | WP_014353677.1 | -
PHTHDLS | H+ + Phthiocerol precursor => CO2 + Phthiodolone | cytosol | - | - | -
PHTHS | S-Adenosyl-L-methionine + NADPH + Phthiodolone => S-Adenosyl-L-homocysteine + NADP+ + Phthiocerol A | cytosol | - | - | -